TCA cycle in Lapidilactobacillus dextrinicus LH506

Genome GCF_008831385.1 (Bacilli); 2 of 16 orthologous groups present.

- SdhA, Succinate dehydrogenase, flavoprotein subunit (COG1053; EC 1.3.5.1): LH506_RS03660 (WP_057757002.1, 808 aa)
  a quinone + succinate = fumarate + a quinol
- Mdh, Malate dehydrogenase (COG0039; EC 1.1.1.37): LH506_RS02770 (WP_057753478.1, 325 aa)
  (S)-malate + NAD(+) = oxaloacetate + NADH + H(+)
Not found in this genome: GltA (COG0372), AcnA (COG1048), AcnB (COG1049), Icd (COG0538), IcdM (COG2838), LeuB (COG0473), SucA (COG0567), SucD (COG0074), SucC (COG0045), SdhB/FrdB (COG0479), TtdA (COG1951), FumA (COG1838), FumC (COG0114), AllD (COG2055)
